Beta-alanine biosynthesis in Hydra vulgaris

Class: Amino-acid biosynthesis. Proteins placed by automatic annotation (unreviewed entries).

Member: dihydropyrimidine dehydrogenase (NADP(+)) (EC 1.3.1.2). Genes: DPYD (T2MDA7)
  5,6-dihydrouracil + NADP(+) = uracil + NADPH + H(+) [RHEA:18093]
